Gut microbiome atlas model msp_0794: Folate biosynthesis
Organism: Slackia isoflavoniconvertens (metagenomic species pangenome msp_0794)
12 reactions.
The model file names no subsystems; reactions are grouped by the subsystem or pathway that their identifiers have in BiGG, VMH, KEGG or MetaCyc, so a group may be only a fragment of its pathway.

1. GTP 7,8-8,9-dihydrolase, EC 3.5.4.16
   H2O + GTP => Formamidopyrimidine nucleoside triphosphate  (cytosol)

2. Formamidopyrimidine nucleoside triphosphate 7,8-8,9-dihydrolase, EC 3.5.4.16
   H2O + Formamidopyrimidine nucleoside triphosphate <=> Formate + H+ + 2,5-Diaminopyrimidine nucleoside triphosphate  (cytosol)

3. GTP 7,8-8,9-dihydrolase, EC 3.5.4.16, 6.-.-.-
   2,5-Diaminopyrimidine nucleoside triphosphate <=> 2,5-Diamino-6-(5'-triphosphoryl-3',4'-trihydroxy-2'-oxopentyl)- amino-4-oxopyrimidine  (cytosol)

4. 2-Amino-4-hydroxy-6-(erythro-1,2,3-trihydroxypropyl), EC 3.5.4.16
   2,5-Diamino-6-(5'-triphosphoryl-3',4'-trihydroxy-2'-oxopentyl)- amino-4-oxopyrimidine => H2O + 7,8-Dihydroneopterin 3'-triphosphate  (cytosol)

5. Tetrahydrofolate:L-glutamate gamma-ligase (ADP-forming), EC 6.3.2.17
   ATP + L-Glutamate + Tetrahydrofolate => ADP + Phosphate + H+ + THF-L-glutamate  (cytosol)

6. NADH:6,7-dihydropteridine oxidoreductase, EC 1.5.1.34
   NADH + H+ + Dihydrobiopterin => NAD + Tetrahydrobiopterin  (cytosol)

7. NADPH:6,7-dihydropteridine oxidoreductase, EC 1.5.1.34
   NADPH + H+ + Dihydrobiopterin => NADP + Tetrahydrobiopterin  (cytosol)

8. 2-Amino-4-hydroxy-6-(D-erythro-1,2,3-trihydroxypropyl)-7,8-, EC 4.1.2.25
   Dihydroneopterin <=> Glycolaldehyde + 6-hydroxymethyl dihydropterin  (cytosol)

9. 2-Amino-4-hydroxy-6-hydroxymethyl-7,8-dihydropteridine:4-, EC 2.5.1.15
   ABEE + 6-hydroxymethyl dihydropterin => H2O + Dihydropteroate  (cytosol)

10. 7,8-dihydropteroate:L-glutamate ligase (ADP-forming), EC 6.3.2.12, 6.3.2.17
   ATP + L-Glutamate + Dihydropteroate => ADP + Phosphate + H+ + Dihydrofolate  (cytosol)

11. ATP:2-amino-4-hydroxy-6-hydroxymethyl-7,8-dihydropteridine, EC 2.7.6.3
   ATP + 6-hydroxymethyl dihydropterin => AMP + 2-Amino-4-hydroxy-6-hydroxymethyl-7-8-dihydropteridinediphosphate  (cytosol)

12. 2-Amino-4-hydroxy-6-hydroxymethyl-7,8-dihydropteridine-, EC 2.5.1.15
   ABEE + 2-Amino-4-hydroxy-6-hydroxymethyl-7-8-dihydropteridinediphosphate => PPi + Dihydropteroate  (cytosol)